One subsystem of EMBL GEMs Mycobacterium sinense JDM601, a genome-scale metabolic model of Mycobacterium sinense JDM601: 7 reactions and 6 genes.
The model file names no subsystems; reactions are grouped by the subsystem or pathway that their identifiers have in BiGG, VMH, KEGG or MetaCyc, so a group may be only a fragment of its pathway.

1. 4 hydroxyphenylacetate 3 monooxygenase nadh, EC 1.14.14.9
   H+ + NADH + O2 + 4-Hydroxyphenylacetate => H2O + NAD+ + 3-4-Dihydroxyphenylacetate  (cytosol)
   Genes: WP_085975739.1

2. 3 4 dihydroxyphenylacetate 2 3 dioxygenase, EC 1.13.11.15
   O2 + 3-4-Dihydroxyphenylacetate => H+ + 2-Hydroxy-5-carboxymethylmuconate-Semialdehyde  (cytosol)

3. 4 carboxy 2 hydroxymuconate 6 semialdehyde dehydrogenase, EC 1.2.1.60
   H2O + NAD+ + 2-Hydroxy-5-carboxymethylmuconate-Semialdehyde => 2 H+ + NADH + 5-Carboxymethyl-2-hydroxymuconate  (cytosol)
   Genes: WP_013827355.1

4. 5 carboxymethyl 2 hydroxymuconate delta isomerase, EC 5.3.3.10
   5-Carboxymethyl-2-hydroxymuconate => 5-Carboxy-2-oxohept-3-enedioate  (cytosol)

5. 5 carboxy 2 oxohept 3 enedioate decarboxylation
   H+ + 5-Carboxy-2-oxohept-3-enedioate => CO2 + 2-Hydroxyhepta-2-4-dienedioate  (cytosol)
   Genes: WP_013829624.1

6. 2hh24dd hydratase
   H2O + 2-Hydroxyhepta-2-4-dienedioate => 4-Hydroxy-2-ketopimelate  (cytosol)
   Genes: WP_013827516.1 or WP_013830606.1

7. 4h2kpi Lyase, EC 4.1.2.52
   4-Hydroxy-2-ketopimelate => Pyruvate + Succinic semialdehyde  (cytosol)
   Genes: WP_013827057.1

Genes: WP_013827516.1, WP_013830606.1, WP_013827057.1, WP_013827355.1, WP_085975739.1, WP_013829624.1

Subsystem: 4 hydroxyphenylacetate catabolism